Organism: Nitrospira lenta. Proteins placed by automatic annotation (unreviewed entries).

Sub-pathway: L-serine from 3-phospho-D-glycerate
Step 1 of 3: phosphoglycerate dehydrogenase (EC 1.1.1.95); 2-oxoglutarate reductase (EC 1.1.1.399). Genes: serA (NITLEN_40371, A0A330LFT7)
  (2R)-3-phosphoglycerate + NAD(+) = 3-phosphooxypyruvate + NADH + H(+) [RHEA:12641]
  (R)-2-hydroxyglutarate + NAD(+) = 2-oxoglutarate + NADH + H(+) [RHEA:49612]

Pathway: L-serine biosynthesis (amino-acid biosynthesis) in Nitrospira lenta.
